Gluconeogenesis in Streptococcus hyointestinalis

Class: Carbohydrate biosynthesis. Proteins placed by automatic annotation (unreviewed entries).

Member: glucose-6-phosphate isomerase (EC 5.3.1.9). Genes: pgi (NCTC12224_02514, A0A380KEP0)
  alpha-D-glucose 6-phosphate = beta-D-fructose 6-phosphate [RHEA:11816]
Member: triose-phosphate isomerase (EC 5.3.1.1). Genes: tpiA (NCTC12224_02137, A0A380KCV2)
  D-glyceraldehyde 3-phosphate = dihydroxyacetone phosphate [RHEA:18585]
Member: L-serine ammonia-lyase (EC 4.3.1.17). Genes: sdhB (NCTC12224_02723, A0A380KG05)
  L-serine = pyruvate + NH4(+) [RHEA:19169]
